Mycolic acid biosynthesis - Corynebacterium yudongzhengii
KEGG pathway cyz00074
Organism: Corynebacterium yudongzhengii (Prokaryotes > Bacteria > Actinomycetota > Corynebacterium)
The steps and any description are KEGG's general ones. This genome's genes are matched to them by orthology.
Only part of this genome's gene assignments is listed here.
Class: Metabolism > Lipid metabolism

Mycolic acid biosynthesis, meromycolic acid + alpha-carboxyacyl-CoA + trehalose => TMM => TDM/mAGP/GMM (module M00887, complete in this genome):
(1) Very-long-chain acyl-CoA => Very-long-chain alpha-carboxyacyl-CoA. ATP + Very-long-chain acyl-CoA + HCO3- <=> ADP + Orthophosphate + Very-long-chain alpha-carboxyacyl-CoA (R13256, EC 6.4.1.-). Catalysed by acetyl-CoA/propionyl-CoA/long-chain acyl-CoA carboxylase, biotin carboxylase, biotin carboxyl carrier protein: C3B44_02510, C3B44_07325; propionyl-CoA/long-chain acyl-CoA carboxylase carboxyl transferase subunit: C3B44_02550, C3B44_02555; acyl-CoA carboxylase epsilon subunit: C3B44_02545.
(2) New starting compound: Meromycolic acid => Meromycoloyl-[acp Pks13]. Reaction R13274.
(3) Meromycoloyl-[acp Pks13] + Very-long-chain alpha-carboxyacyl-CoA + alpha,alpha-Trehalose => Trehalose mycolic-beta-ketoester. Reaction R13275.
(4) Trehalose mycolic-beta-ketoester => Trehalose monomycolate. Reaction R13276.
(5) Trehalose monomycolate => Trehalose dimycolate. 2 Trehalose monomycolate <=> alpha,alpha-Trehalose + Trehalose dimycolate (R13277, EC 2.3.1.122). Catalysed by diacylglycerol O-acyltransferase / trehalose O-mycolyltransferase / mycolyltransferase Ag85: C3B44_10940.
(6) From the product of step 4: Trehalose monomycolate => mAGP. Trehalose monomycolate + AGP <=> alpha,alpha-Trehalose + mAGP (R13278, EC 2.3.1.-). Catalysed by diacylglycerol O-acyltransferase / trehalose O-mycolyltransferase / mycolyltransferase Ag85: C3B44_10940.
(7) From the product of step 4: Trehalose monomycolate + D-Glucose => Glucose monomycolate. Trehalose monomycolate + D-Glucose <=> alpha,alpha-Trehalose + Glucose monomycolate (R13280, EC 2.3.1.-). Catalysed by diacylglycerol O-acyltransferase / trehalose O-mycolyltransferase / mycolyltransferase Ag85: C3B44_10940.

Further reactions:
* Acetyl-CoA => Malonyl-CoA. ATP + Acetyl-CoA + HCO3- <=> ADP + Orthophosphate + Malonyl-CoA (R00742, EC 6.4.1.2). Catalysed by acetyl-CoA/propionyl-CoA/long-chain acyl-CoA carboxylase, biotin carboxylase, biotin carboxyl carrier protein: C3B44_02510, C3B44_07325.
* Malonyl-CoA + Acyl-carrier protein => Malonyl-[acyl-carrier protein]. Malonyl-CoA + Acyl-carrier protein <=> CoA + Malonyl-[acyl-carrier protein] (R01626, EC 2.3.1.-). Catalysed by fatty acid synthase, bacteria type: C3B44_01315, C3B44_09445.

Modules complete in this genome:
* Mycolic acid biosynthesis, meromycolic acid + alpha-carboxyacyl-CoA + trehalose => TMM => TDM/mAGP/GMM (M00887)
